Organism: Zunongwangia atlantica 22II14-10F7. Proteins placed by automatic annotation (unreviewed entries).

Sub-pathway: malonyl-CoA from acetyl-CoA
Step 1 of 1: biotin carboxylase (EC 6.3.4.14). Genes: IIF7_13682 (A0A1Y1T1G3)
  N(6)-biotinyl-L-lysyl-[protein] + hydrogencarbonate + ATP = N(6)-carboxybiotinyl-L-lysyl-[protein] + ADP + phosphate + H(+) [RHEA:13501]
Step 1 of 1: acetyl-CoA carboxytransferase (EC 2.1.3.15). Genes: accD (IIF7_06641, A0A1Y1T5A5), accA (IIF7_06806, A0A1Y1T5D9)
  N(6)-carboxybiotinyl-L-lysyl-[protein] + acetyl-CoA = N(6)-biotinyl-L-lysyl-[protein] + malonyl-CoA [RHEA:54728]

Not placed at a step:
Other members. Genes: IIF7_09968 (A0A1Y1T3B9)

Pathway: malonyl-CoA biosynthesis (lipid metabolism) in Zunongwangia atlantica 22II14-10F7.
